A KEGG organism pathway
Organism: Pseudomonas tohonis (Prokaryotes > Bacteria > other Gammaproteobacteria > Pseudomonas)
The steps and any description are KEGG's general ones. This genome's genes are matched to them by orthology.

## Reaction sequence 1
(1) Chorismate <=> 4-Hydroxybenzoate. 4-Hydroxybenzoate + Pyruvate <=> Chorismate (R01302, EC 4.1.3.40). Catalysed by chorismate lyase: ubiC (TUM18999_01300).
(2) 4-Hydroxybenzoate + all-trans-Polyprenyl diphosphate => 4-Hydroxy-3-polyprenylbenzoate. all-trans-Polyprenyl diphosphate + 4-Hydroxybenzoate <=> 4-Hydroxy-3-polyprenylbenzoate + Diphosphate (R05000, EC 2.5.1.39). Catalysed by 4-hydroxybenzoate polyprenyltransferase: ubiA (TUM18999_01290).
(3) 4-Hydroxy-3-polyprenylbenzoate => 2-Polyprenylphenol. 2-Polyprenylphenol + CO2 <=> 4-Hydroxy-3-polyprenylbenzoate (R04985, EC 4.1.1.98). Catalysed by 4-hydroxy-3-polyprenylbenzoate decarboxylase: ubiD (TUM18999_03770); flavin prenyltransferase: ubiX_1 (TUM18999_09460), ubiX_2 (TUM18999_10670).
(4) 2-Polyprenylphenol => 2-Polyprenyl-6-hydroxyphenol. 2-Polyprenylphenol + NADPH + H+ + Oxygen <=> 2-Polyprenyl-6-hydroxyphenol + NADP+ + H2O (R08768, EC 1.14.13.240). Catalysed by 2-polyprenylphenol 6-hydroxylase: TUM18999_03960.
(5) 2-Polyprenyl-6-hydroxyphenol => 2-Polyprenyl-6-methoxyphenol. 2-Polyprenyl-6-hydroxyphenol + S-Adenosyl-L-methionine <=> 2-Polyprenyl-6-methoxyphenol + S-Adenosyl-L-homocysteine (R08769, EC 2.1.1.222). Catalysed by 2-polyprenyl-6-hydroxyphenyl methylase / 3-demethylubiquinone-9 3-methyltransferase: ubiG (TUM18999_16530).
(6) 2-Polyprenyl-6-methoxyphenol => 2-Methoxy-6-all-trans-polyprenyl-1,4-benzoquinol. 2-Polyprenyl-6-methoxyphenol + Oxygen <=> 2-Methoxy-6-all-trans-polyprenyl-1,4-benzoquinol + H2O (R12658, EC 1.14.13.-). Catalysed by 2-octaprenyl-6-methoxyphenol hydroxylase: ubiH (TUM18999_03940).
(7) 2-Methoxy-6-all-trans-polyprenyl-1,4-benzoquinol => 5-Methoxy-2-methyl-3-(all-trans-polyprenyl)benzene-1,4-diol. S-Adenosyl-L-methionine + 2-Methoxy-6-all-trans-polyprenyl-1,4-benzoquinol <=> S-Adenosyl-L-homocysteine + 5-Methoxy-2-methyl-3-(all-trans-polyprenyl)benzene-1,4-diol (R09737, EC 2.1.1.201). Catalysed by demethylmenaquinone methyltransferase / 2-methoxy-6-polyprenyl-1,4-benzoquinol methylase: ubiE (TUM18999_56320).
(8) 5-Methoxy-2-methyl-3-(all-trans-polyprenyl)benzene-1,4-diol => 3-Demethylubiquinol. 5-Methoxy-2-methyl-3-(all-trans-polyprenyl)benzene-1,4-diol + Reduced acceptor + Oxygen <=> 3-Demethylubiquinol + Acceptor + H2O (R12067, EC 1.14.99.60). Catalysed by 3-demethoxyubiquinol 3-hydroxylase: TUM18999_26930, coq7 (TUM18999_07730).
(9) 3-Demethylubiquinol => Ubiquinol. S-Adenosyl-L-methionine + 3-Demethylubiquinol <=> S-Adenosyl-L-homocysteine + Ubiquinol (R12657, EC 2.1.1.64). Catalysed by 2-polyprenyl-6-hydroxyphenyl methylase / 3-demethylubiquinone-9 3-methyltransferase: ubiG.

## Further reactions
* 1,4-Dihydroxy-2-naphthoyl-CoA => 1,4-Dihydroxy-2-naphthoate. 1,4-Dihydroxy-2-naphthoyl-CoA + H2O <=> 1,4-Dihydroxy-2-naphthoate + CoA (R07262, EC 3.1.2.28). Catalysed by 1,4-dihydroxy-2-naphthoyl-CoA hydrolase: TUM18999_22880.
* Demethylmenaquinol => Menaquinol. Demethylmenaquinol + S-Adenosyl-L-methionine <=> Menaquinol + S-Adenosyl-L-homocysteine (R09736, EC 2.1.1.163). Catalysed by demethylmenaquinone methyltransferase / 2-methoxy-6-polyprenyl-1,4-benzoquinol methylase: ubiE.
* Phylloquinone => Phylloquinol. Phylloquinone + NADH + H+ <=> Phylloquinol + NAD+ (R03816, EC 1.6.5.2). Catalysed by NAD(P)H dehydrogenase (quinone): TUM18999_27660, TUM18999_35740, TUM18999_42900, TUM18999_43380; NAD(P)H dehydrogenase (quinone): TUM18999_45410, TUM18999_01100.
* Links 2-Polyprenyl-3-methyl-6-methoxy-1,4-benzoquinone and 2-Polyprenyl-3-methyl-5-hydroxy-6-methoxy-1,4-benzoquinone. 2-Polyprenyl-3-methyl-6-methoxy-1,4-benzoquinone + Reduced acceptor + Oxygen <=> 2-Polyprenyl-3-methyl-5-hydroxy-6-methoxy-1,4-benzoquinone + Acceptor + H2O (R08775, EC 1.14.13.-). Catalysed by 3-demethoxyubiquinol 3-hydroxylase: TUM18999_26930, coq7.
* Menaquinone => Menaquinol. Menaquinone + H+ + NADH <=> Menaquinol + NAD+ (R02964, EC 1.6.5.2). Catalysed by NAD(P)H dehydrogenase (quinone): TUM18999_27660, TUM18999_35740, TUM18999_42900, TUM18999_43380; NAD(P)H dehydrogenase (quinone): TUM18999_45410, TUM18999_01100.
* 3-(4-Hydroxyphenyl)pyruvate => Homogentisate. 3-(4-Hydroxyphenyl)pyruvate + Oxygen <=> Homogentisate + CO2 (R02521, EC 1.13.11.27). Catalysed by 4-hydroxyphenylpyruvate dioxygenase: TUM18999_36960.
* 4-Hydroxybenzoyl-CoA => 4-Hydroxybenzoate. 4-Hydroxybenzoyl-CoA + H2O <=> 4-Hydroxybenzoate + CoA (R01301, EC 3.1.2.23). Catalysed by 4-hydroxybenzoyl-CoA thioesterase: TUM18999_45160.
* 2-Polyprenyl-6-methoxyphenol + Oxygen <=> 2-Polyprenyl-6-methoxy-1,4-benzoquinone + H2O (R08773, EC 1.14.13.-). Catalysed by 2-octaprenyl-6-methoxyphenol hydroxylase: ubiH.
* 2-Polyprenyl-6-methoxy-1,4-benzoquinone + S-Adenosyl-L-methionine <=> 2-Polyprenyl-3-methyl-6-methoxy-1,4-benzoquinone + S-Adenosyl-L-homocysteine (R08774). Catalysed by demethylmenaquinone methyltransferase / 2-methoxy-6-polyprenyl-1,4-benzoquinol methylase: ubiE.

The pathway described above: Ubiquinone and other terpenoid-quinone biosynthesis - Pseudomonas tohonis
KEGG pathway ptw00130
Class: Metabolism > Metabolism of cofactors and vitamins

## Modules complete in this genome
* Ubiquinone biosynthesis, prokaryotes, chorismate (+ polyprenyl-PP) => ubiquinol (M00117)
